# Vesicle trafficking > endocytic trafficking > ESCRT-mediated sorting > VPS4-VTA1 ESCRT-disassembly complex

Organism: Lotus japonicus
Source: MapMan bin assignment (PLAZA 5.0)

Vesicle trafficking > endocytic trafficking > ESCRT-mediated sorting > VPS4-VTA1 ESCRT-disassembly complex > ATPase component VPS4/SKD1 (2):
Lj3g0018056, Lj3g0021639

Vesicle trafficking > endocytic trafficking > ESCRT-mediated sorting > VPS4-VTA1 ESCRT-disassembly complex > regulatory component VTA1 (2):
- Lj6g0028194
- LjContig00272g0009776

Identifier: 22.4.1.4
Parent bin: Vesicle trafficking > endocytic trafficking > ESCRT-mediated sorting
Child terms with annotated genes: Vesicle trafficking > endocytic trafficking > ESCRT-mediated sorting > VPS4-VTA1 ESCRT-disassembly complex > ATPase component VPS4/SKD1 (2); Vesicle trafficking > endocytic trafficking > ESCRT-mediated sorting > VPS4-VTA1 ESCRT-disassembly complex > regulatory component VTA1 (2)
